RNA processing > RNA modification > tRNA methylation > TRM7-TRM732/TRM734 tRNA cytidine/guanosine-methyltransferase complex > component TRM7
Triticum aestivum, MapMan bin assignment (PLAZA 5.0)

Identifier: 16.5.7.2.1
Parent bin: RNA processing > RNA modification > tRNA methylation > TRM7-TRM732/TRM734 tRNA cytidine/guanosine-methyltransferase complex

Genes assigned to this bin (3):
- LOC123148587 (putative tRNA (cytidine(32)/guanosine(34)-2'-O)-methyltransferase)
- LOC123159603 (putative tRNA (cytidine(32)/guanosine(34)-2'-O)-methyltransferase)
- LOC123167862 (putative tRNA (cytidine(32)/guanosine(34)-2'-O)-methyltransferase)
